Pyruvate fermentation in Streptococcus massiliensis

Class: Fermentation. Proteins placed by automatic annotation (unreviewed entries).

Sub-pathway: formate from pyruvate
Step 1 of 1: formate C-acetyltransferase (EC 2.3.1.54). Genes: pfl (NCTC13765_01797, A0A380L122)
  formate + acetyl-CoA = pyruvate + CoA [RHEA:11844]
